Carbohydrate-active enzymes of one genome, by CAZy family (locus or protein name [GenBank protein]).
Glycoside Hydrolases (GH) in 137 proteins; GlycosylTransferases (GT) in 68 proteins; Polysaccharide Lyases (PL) in 11 proteins; Carbohydrate Esterases (CE) in 12 proteins; Auxiliary Activitys (AA) in 4 proteins; Carbohydrate-Binding Modules (CBM) in 77 proteins

GH1 (6): BN2537_1731 [CUM36383.1]; BN2537_593 [CUM35814.1]; BN2537_15931 (fragment) [CUM43483.1]; BN2537_15199 [CUM43117.1]; BN2537_15187 [CUM43111.1]; BN2537_3241 [CUM37138.1]
GH2 (1): BN2537_3209 [CUM37122.1]
GH3 (7): BN2537_11113 [CUM41074.1]; BN2537_12081 [CUM41558.1]; BN2537_15963 [CUM43499.1]; BN2537_6649 [CUM38842.1]; BN2537_6049 [CUM38542.1]; BN2537_5959 [CUM38497.1]; BN2537_14607 [CUM42821.1]
GH3+CBM6 (1): BN2537_3139 [CUM37087.1]
GH4 (2): BN2537_11255 (fragment) [CUM41145.1]; BN2537_3739 [CUM37387.1]
GH5 (5): BN2537_5981 [CUM38508.1]; BN2537_1935 [CUM36485.1]; BN2537_14531 [CUM42783.1]; BN2537_16313 [CUM43674.1]; BN2537_1569 [CUM36302.1]
GH6 (4): BN2537_10939 [CUM40987.1]; BN2537_5745 [CUM38390.1]; BN2537_15925 [CUM43480.1]; BN2537_15927 [CUM43481.1]
GH9+CBM2 (1): BN2537_15923 [CUM43479.1]
GH10 (1): BN2537_15975 [CUM43505.1]
GH10+CBM13 (1): BN2537_15959 [CUM43497.1]
GH10+CBM2 (1): BN2537_11009 [CUM41022.1]
GH13 (6): BN2537_16317 [CUM43676.1]; BN2537_5681 [CUM38358.1]; BN2537_12581 [CUM41808.1]; BN2537_873 (fragment) [CUM35954.1]; BN2537_4535 [CUM37785.1]; BN2537_5679 [CUM38357.1]
GH13+CBM20 (1): BN2537_12585 [CUM41810.1]
GH13+CBM41+CBM41+CBM48+GH13 (1): BN2537_12587 [CUM41811.1]
GH15 (4): BN2537_15333 [CUM43184.1]; BN2537_13397 [CUM42216.1]; BN2537_1883 [CUM36459.1]; BN2537_13535 [CUM42285.1]
GH16 (2): BN2537_16893 [CUM43964.1]; BN2537_9897 [CUM40466.1]
GH16+CBM13 (1): BN2537_617 [CUM35826.1]
GH18 (2): BN2537_1111 [CUM36073.1]; BN2537_6361 [CUM38698.1]
GH18+CBM5 (2): BN2537_10959 [CUM40997.1]; BN2537_14279 [CUM42657.1]
GH20 (4): BN2537_10703 [CUM40869.1]; BN2537_16159 [CUM43597.1]; BN2537_6873 [CUM38954.1]; BN2537_11025 [CUM41030.1]
GH23 (2): BN2537_11879 [CUM41457.1]; BN2537_8275 [CUM39655.1]
GH25 (3): BN2537_5933 [CUM38484.1]; BN2537_257 (fragment) [CUM35646.1]; BN2537_9211 [CUM40123.1]
GH26 (1): BN2537_10483 [CUM40759.1]
GH30 (1): BN2537_15973 [CUM43504.1]
GH30+CBM13 (1): BN2537_613 [CUM35824.1]
GH31 (2): BN2537_3163 [CUM37099.1]; BN2537_14395 [CUM42715.1]
GH31+CBM32 (1): BN2537_14517 [CUM42776.1]
GH31+CBM51 (1): BN2537_13849 [CUM42442.1]
GH33 (1): BN2537_15683 [CUM43359.1]
GH35 (2): BN2537_13029 [CUM42032.1]; BN2537_16315 [CUM43675.1]
GH36 (4): BN2537_16303 [CUM43669.1]; BN2537_1711 [CUM36373.1]; BN2537_1593 [CUM36314.1]; BN2537_1571 [CUM36303.1]
GH38 (2): BN2537_14533 [CUM42784.1]; BN2537_16319 [CUM43677.1]
GH42 (2): BN2537_3099 [CUM37067.1]; BN2537_3129 [CUM37082.1]
GH43+CBM35 (1): BN2537_15233 [CUM43134.1]
GH43+CBM91 (2): BN2537_15961 [CUM43498.1]; BN2537_3179 [CUM37107.1]
GH51 (1): BN2537_3223 [CUM37129.1]
GH64 (1): BN2537_16237 [CUM43636.1]
GH65 (2): BN2537_15491 [CUM43263.1]; BN2537_2681 [CUM36858.1]
GH74+CBM2 (1): BN2537_11007 [CUM41021.1]
GH77 (1): BN2537_11277 [CUM41156.1]
GH81 (1): BN2537_1721 [CUM36378.1]
GH84 (1): BN2537_6671 [CUM38853.1]
GH84+CBM32 (1): BN2537_11271 [CUM41153.1]
GH87 (1): BN2537_871 [CUM35953.1]
GH89 (1): BN2537_14507 [CUM42771.1]
GH95 (1): BN2537_3127 [CUM37081.1]
GH101+CBM51 (1): BN2537_5451 [CUM38243.1]
GH109 (2): BN2537_3525 [CUM37280.1]; BN2537_14779 [CUM42907.1]
GH114 (1): BN2537_12689 [CUM41862.1]
GH171 (1): BN2537_13773 [CUM42404.1]
GH176 (1): BN2537_4913 [CUM37974.1]
GH178 (1): BN2537_12255 [CUM41645.1]
GH184 (2): BN2537_6275 [CUM38655.1]; BN2537_2409 [CUM36722.1]
GHnc (8): BN2537_13463 [CUM42249.1]; BN2537_6429 [CUM38732.1]; BN2537_6523 [CUM38779.1]; BN2537_16697 [CUM43866.1]; BN2537_6561 [CUM38798.1]; BN2537_12223 [CUM41629.1]; BN2537_13077 [CUM42056.1]; BN2537_3353 [CUM37194.1]
GHnc+CBM50 (4): BN2537_10407 [CUM40721.1]; BN2537_2385 [CUM36710.1]; BN2537_13591 [CUM42313.1]; BN2537_10409 [CUM40722.1]
GT1 (4): BN2537_6645 [CUM38840.1]; BN2537_12403 (fragment) [CUM41719.1]; BN2537_16063 [CUM43549.1]; BN2537_16235 [CUM43635.1]
GT2 (23): BN2537_9889 [CUM40462.1]; BN2537_10473 [CUM40754.1]; BN2537_4853 [CUM37944.1]; BN2537_11393 [CUM41214.1]; BN2537_2513 [CUM36774.1]; BN2537_14323 [CUM42679.1]; BN2537_9887 [CUM40461.1]; BN2537_10539 [CUM40787.1]; BN2537_11425 [CUM41230.1]; BN2537_9893 [CUM40464.1]; BN2537_8527 [CUM39781.1]; BN2537_11415 [CUM41225.1]; BN2537_15029 [CUM43032.1]; BN2537_10395 [CUM40715.1]; BN2537_6851 [CUM38943.1]; BN2537_11389 [CUM41212.1]; BN2537_13683 [CUM42359.1]; BN2537_11357 [CUM41196.1]; BN2537_10821 [CUM40928.1]; BN2537_11413 [CUM41224.1]; BN2537_15331 [CUM43183.1]; BN2537_1461 [CUM36248.1]; BN2537_5749 [CUM38392.1]
GT4 (21): BN2537_13603 [CUM42319.1]; BN2537_6183 [CUM38609.1]; BN2537_11417 [CUM41226.1]; BN2537_14125 [CUM42580.1]; BN2537_15323 [CUM43179.1]; BN2537_8155 [CUM39595.1]; BN2537_1447 [CUM36241.1]; BN2537_13523 [CUM42279.1]; BN2537_2631 [CUM36833.1]; BN2537_12771 [CUM41903.1]; BN2537_1429 [CUM36232.1]; BN2537_15327 [CUM43181.1]; BN2537_14347 [CUM42691.1]; BN2537_12251 [CUM41643.1]; BN2537_11395 [CUM41215.1]; BN2537_6545 [CUM38790.1]; BN2537_7817 [CUM39426.1]; BN2537_1413 [CUM36224.1]; BN2537_6555 [CUM38795.1]; BN2537_14349 [CUM42692.1]; BN2537_12683 [CUM41859.1]
GT20 (1): BN2537_7961 [CUM39498.1]
GT28 (1): BN2537_12875 [CUM41955.1]
GT35 (1): BN2537_5665 [CUM38350.1]
GT39 (1): BN2537_10239 [CUM40637.1]
GT51 (4): BN2537_9401 [CUM40218.1]; BN2537_8721 [CUM39878.1]; BN2537_10853 [CUM40944.1]; BN2537_6411 [CUM38723.1]
GT81 (1): BN2537_7957 [CUM39496.1]
GT87 (1): BN2537_11459 (fragment) [CUM41247.1]
GT119 (4): BN2537_11383 [CUM41209.1]; BN2537_8825 [CUM39930.1]; BN2537_5897 [CUM38466.1]; BN2537_12873 [CUM41954.1]
GT121 (1): BN2537_6549 [CUM38792.1]
GTnc (4): BN2537_3601 [CUM37318.1]; BN2537_13681 [CUM42358.1]; BN2537_10565 [CUM40800.1]; BN2537_9377 [CUM40206.1]
PL1 (2): BN2537_1695 [CUM36365.1]; BN2537_3185 [CUM37110.1]
PL3 (1): BN2537_12067 [CUM41551.1]
PL4 (1): BN2537_3191 [CUM37113.1]
PL6 (1): BN2537_1743 [CUM36389.1]
PL8 (1): BN2537_5449 [CUM38242.1]
PL11 (1): BN2537_15391 [CUM43213.1]
PL12 (1): BN2537_1439 [CUM36237.1]
PL26 (1): BN2537_3213 [CUM37124.1]
CE4 (4): BN2537_2333 [CUM36684.1]; BN2537_2135 [CUM36585.1]; BN2537_1361 [CUM36198.1]; BN2537_9531 [CUM40283.1]
CE4+GT2 (1): BN2537_3349 [CUM37192.1]
CE7 (1): BN2537_3017 [CUM37026.1]
CE8 (1): BN2537_3187 [CUM37111.1]
CE9 (1): BN2537_7975 [CUM39505.1]
CE12 (2): BN2537_3211 [CUM37123.1]; BN2537_3183 [CUM37109.1]
CE14 (2): BN2537_6593 [CUM38814.1]; BN2537_6303 [CUM38669.1]
AA10 (3): BN2537_13653 [CUM42344.1]; BN2537_5935 [CUM38485.1]; BN2537_10947 [CUM40991.1]
CBM2+GH18 (2): BN2537_5815 [CUM38425.1]; BN2537_10993 [CUM41014.1]
CBM2+GH48 (1): BN2537_3227 [CUM37131.1]
CBM2+GH5 (1): BN2537_3229 [CUM37132.1]
CBM2+GH6 (1): BN2537_3231 [CUM37133.1]
CBM3+GHnc (1): BN2537_16157 [CUM43596.1]
CBM5+GH19 (1): BN2537_9315 [CUM40175.1]
CBM6 (1): BN2537_3773 [CUM37404.1]
CBM11+GH3 (1): BN2537_611 [CUM35823.1]
CBM12 (2): BN2537_1733 [CUM36384.1]; BN2537_7411 [CUM39223.1]
CBM13 (12): BN2537_15535 [CUM43285.1]; BN2537_16647 [CUM43841.1]; BN2537_3375 (fragment) [CUM37205.1]; BN2537_4569 [CUM37802.1]; BN2537_449 [CUM35742.1]; BN2537_6403 [CUM38719.1]; BN2537_4247 [CUM37641.1]; BN2537_13719 [CUM42377.1]; BN2537_14905 [CUM42970.1]; BN2537_3817 [CUM37426.1]; BN2537_395 [CUM35715.1]; BN2537_15235 [CUM43135.1]
CBM13+CBM13 (1): BN2537_15715 [CUM43375.1]
CBM13+GH62 (1): BN2537_15983 [CUM43509.1]
CBM16+GH18 (2): BN2537_5219 [CUM38127.1]; BN2537_6479 [CUM38757.1]
CBM25+CBM25+GH13 (1): BN2537_1787 [CUM36411.1]
CBM32 (3): BN2537_597 [CUM35816.1]; BN2537_15591 [CUM43313.1]; BN2537_13127 [CUM42081.1]
CBM32+CBM32+AA5 (1): BN2537_3359 [CUM37197.1]
CBM32+CBM32+CBM32+GH87 (1): BN2537_865 [CUM35950.1]
CBM32+CBM32+GH87 (1): BN2537_867 [CUM35951.1]
CBM32+GH158+CBM32 (1): BN2537_15195 [CUM43115.1]
CBM32+GH55 (1): BN2537_15193 [CUM43114.1]
CBM32+GH8 (1): BN2537_15301 [CUM43168.1]
CBM32+GH85 (1): BN2537_14519 [CUM42777.1]
CBM32+PL31 (1): BN2537_1605 [CUM36320.1]
CBM35 (1): BN2537_7979 [CUM39507.1]
CBM35+PL9 (1): BN2537_1739 [CUM36387.1]
CBM42 (1): BN2537_301 [CUM35668.1]
CBM48+GH13 (5): BN2537_5687 (fragment) [CUM38361.1]; BN2537_4531 [CUM37783.1]; BN2537_4545 [CUM37790.1]; BN2537_5641 [CUM38338.1]; BN2537_2801 [CUM36918.1]
CBM50 (1): BN2537_3569 [CUM37302.1]
CBM50+GHnc (1): BN2537_1253 [CUM36144.1]
CBM51 (1): BN2537_15835 (fragment) [CUM43435.1]
CBM51+CBM51 (1): BN2537_859 [CUM35947.1]
CBM61+GH53 (1): BN2537_3103 [CUM37069.1]
CBMnc (2): BN2537_7515 [CUM39275.1]; BN2537_789 [CUM35912.1]

The entry described above is Streptomyces venezuelae ATCC 15439.